Organism: Homo sapiens
Category: Physiological

Summary
Histamine is a biogenic amine synthesized from L-histidine exclusively by L-histidine decarboxylase, which uses pyridoxal-5’-phosphate as a cofactor. Histidine decarboxylase is widely expressed throughout various cells in the body, such as gastric mucosa, neurons, parietal cells, mast cells, and basophils. Modulation of histamine’s effect occurs through four types of receptors: H1, H2, H3, and H4. Histamine receptors are G-protein coupled receptors, which are 7-transmembrane chain proteins that mediate the effect of several molecules. H1 receptors are Gq coupled receptors. Its downstream effects are mediated by increased activity of phospholipase C, increased cytoplasmic calcium, and a subsequent increase in protein kinase C activity.[8] H2 receptors are Gs-coupled receptors. Its downstream effects are mediated by an increase in intracellular cAMP and activation of protein kinase A.[5] Both H3 and H4 receptors are G protein-coupled receptors. A decrease in intracytoplasmic cAMP mediates the downstream effects of histamine. H2RAs decrease gastric acid secretion by reversibly binding to histamine H2 receptors located on gastric parietal cells, thereby inhibiting the binding and activity of the endogenous ligand histamine. H2 blockers thus function as competitive antagonists. Normally, after a meal, gastrin stimulates histamine release from enterochromaffin-like cells, which then binds to histamine H2 receptors on gastric parietal cells and leads to gastric acid release. This increase in gastric acid release occurs through the activation of adenylate cyclase, which raises intracellular cAMP levels. cAMP then activates protein kinase A (PKA), which, among other functions, phosphorylates proteins involved in the movement of H+/K+ ATPase transporters to the plasma membrane. The increase of H+/K+ ATPase transporters at the plasma membrane allows for the secretion of more acid from parietal cells. By blocking the histamine receptor and thus histamine stimulation of parietal cell acid secretion, H2RAs suppress both stimulated and basal gastric acid secretion induced by histamine. Antagonists of histamine H2 receptor antagonist are used to treat gastroesophageal reflux disease and various ulcers. They display more selectivity towards H2 histamine receptors compared to other H1 anti-histamines. After being taken orally, They are absorbed in the GI tract and travel through the blood to get to the stomach epithelium. They block the downstream Gs cascade which produces cyclic adenosine monophosphate (cAMP) which is an activator for the potassium-hydrogen ATPase pump (H+/K+ ATPase pump). The pump is responsible for secreting hydrogen ions into the stomach lumen increasing the acidity of the stomach environment. By blocking adenylate cyclase signalling pathway from the histamine H2 receptor less hydrogen ions are secreted into the stomach lumen increasing the pH. The less acidic environment doesn't irritate the stomach as much. The H+/K+ ATPase pump can still be activated through gastrin and acetylcholine through the phospholipase C signalling pathway, but blocking the adenylate cyclase pathway helps reduce the acidity.

Proteins
Adenylate cyclase type 10 (ADCY10, Q96PN6); Chloride anion exchanger (SLC26A3, P40879); Solute carrier family 12 member 6 (SLC12A6, Q9UHW9); Carbonic anhydrase 1 (CA1, P00915); Histamine H2 receptor (HRH2, P25021); Potassium-transporting ATPase subunit beta (ATP4B, P51164); Potassium-transporting ATPase alpha chain 1 (ATP4A, P20648)

Genes in the diagram
PRKACA, PRKACB, PRKAR1A, PRKAR1B, PRKAR2B, ATP1B4, GNAS, GNB1, PRKACG, PRKAR2A

Compounds and other labels in the diagram
Activation; Adenosine triphosphate; Carbon dioxide; Chloride ion; Guanosine diphosphate; Histamine; Hydrochloric acid; Hydrogen; Hydrogen carbonate; Hydrogen Ion; Inhibition; Magnesium; Pentagastrin; Potassium; Protein kinase A; Sodium; Water; Zinc (II) ion

Reactions among these elements
1. Adenosine triphosphate => cAMP + Pyrophosphate; catalysed by Guanine nucleotide-binding protein alpha (GNAS), Adenylate Cyclase  (ADCY10)
2. Adenosine triphosphate => cAMP; catalysed by Guanine nucleotide-binding protein alpha (GNAS)
3. Water + Carbon dioxide => Hydrogen carbonate + Hydrogen Ion; catalysed by Carbonic anhydrase 1 (CA1)

References
PMID 32491722, PMID 30844215, PMID 30252250

Pathway: Histamine - H2 Pathway (PW128676)